Regulon: AA40G00325 targets
Species: Aethionema arabicum
Database: PlantRegMap
Method: promoter motif matches that lie in conserved elements or pass the FunTFBS conservation filter

Targets with a functional binding site (FunTFBS) (6):
AA227G00004 AA31G00473 AA38G00012 AA56G00030 AA751G00001 AA83G00025

Targets with a motif in a conserved element (28):
AA27G00115 AA93G00154 AA8G00314 AA61G00049 AA17G00127 AA27G00110 AA30G00304 AA39G00265 AA21G00279 AA27G00109 AA30G00358 AA35G00058 AA4G00153 AA27G00114 AA53G01125 AA27G00113 AA27G00111 AA35G00039 AA44G00669 AA96G00097 AA6G00243 AA44G00485 AA27G00108 AA27G00112 AA61G00118
AA30G00331 AA29G00265 AA53G00614
